# Vesicle trafficking > endocytic trafficking > ESCRT-mediated sorting > ESCRT-I complex > component VPS28

Organism: Oryza sativa Japonica Group
Source: MapMan bin assignment (MapMan store resource 541)

Genes assigned to this bin (1):
- LOC4327840 (vacuolar protein sorting-associated protein 28 homolog 1)

Identifier: 22.3.1.1.2
Parent bin: Vesicle trafficking > endocytic trafficking > ESCRT-mediated sorting > ESCRT-I complex
